Organism: Mus musculus (translated from human by orthology)

Regulation collected from pathway and interaction resources:
- Ar (Androgen receptor) regulates transcription of [this gene product] [HTRIdb; PMID 20610535]

Target: Zfp697
Identifier: G5E8C0